Tricarboxylic acid cycle in Roseofilum reptotaenium AO1-A

Class: Carbohydrate metabolism. Proteins placed by automatic annotation (unreviewed entries).

Sub-pathway: (S)-malate from fumarate
Step 1 of 1: fumarate hydratase (EC 4.2.1.2). Genes: fumC (BI308_19015, A0A1L9QMS8)
  (S)-malate = fumarate + H2O [RHEA:12460]

Sub-pathway: isocitrate from oxaloacetate
Step 1 of 2: citrate synthase (unknown stereospecificity) (EC 2.3.3.16); citrate (Si)-synthase (EC 2.3.3.1). Genes: BI308_02110 (A0A1L9QXC7)
  oxaloacetate + acetyl-CoA + H2O = citrate + CoA + H(+) [RHEA:16845]
Step 2 of 2: aconitate hydratase (EC 4.2.1.3); 2-methylisocitrate dehydratase (EC 4.2.1.99). Genes: BI308_20960 (A0A1L9QLU7)
  citrate = D-threo-isocitrate [RHEA:10336]
  (2S,3R)-3-hydroxybutane-1,2,3-tricarboxylate = 2-methyl-cis-aconitate + H2O [RHEA:17941]
